Purine and Pyrimidine Biosynthesis in Nitrobacter vulgaris Ab1
Subsystem of EMBL GEMs Nitrobacter vulgaris Ab1, a genome-scale metabolic model of Nitrobacter vulgaris Ab1. It holds 20 reactions and 19 genes.
The model file names no subsystems; reactions are grouped by the subsystem or pathway that their identifiers have in BiGG, VMH, KEGG or MetaCyc, so a group may be only a fragment of its pathway.

1. Adenylosuccinate synthase, EC 6.3.4.4
   L-Aspartate + GTP + IMP => N6-(1,2-Dicarboxyethyl)-AMP + GDP + 2 H+ + Phosphate  (cytosol)
   Genes: WP_079445896.1

2. Adenylsuccinate lyase, EC 4.3.2.2
   N6-(1,2-Dicarboxyethyl)-AMP <=> AMP + Fumarate  (cytosol)
   Genes: WP_079447170.1

3. Adenylosuccinate lyase, EC 4.3.2.2
   (S)-2-[5-Amino-1-(5-phospho-D-ribosyl)imidazole-4-carboxamido]succinate <=> 5-Amino-1-(5-Phospho-D-ribosyl)imidazole-4-carboxamide + Fumarate  (cytosol)
   Genes: WP_079447170.1

4. Phosphoribosylaminoimidazolecarboxamide formyltransferase, EC 2.1.2.3
   10-Formyltetrahydrofolate + 5-Amino-1-(5-Phospho-D-ribosyl)imidazole-4-carboxamide <=> 5-Formamido-1-(5-phospho-D-ribosyl)imidazole-4-carboxamide + 5,6,7,8-Tetrahydrofolate  (cytosol)
   Genes: WP_079445246.1

5. IMP cyclohydrolase, EC 3.5.4.10
   H2O + IMP <=> 5-Formamido-1-(5-phospho-D-ribosyl)imidazole-4-carboxamide  (cytosol)
   Genes: WP_079445246.1

6. Phosphoribosylglycinamide formyltransferase, EC 2.1.2.2
   10-Formyltetrahydrofolate + N1-(5-Phospho-D-ribosyl)glycinamide <=> N2-Formyl-N1-(5-phospho-D-ribosyl)glycinamide + H+ + 5,6,7,8-Tetrahydrofolate  (cytosol)
   Genes: WP_079446600.1

7. Phosphoribosylformylglycinamidine synthase, EC 6.3.5.3
   ATP + N2-Formyl-N1-(5-phospho-D-ribosyl)glycinamide + L-Glutamine + H2O => ADP + 2-(Formamido)-N1-(5-phospho-D-ribosyl)acetamidine + L-Glutamate + H+ + Phosphate  (cytosol)
   Genes: WP_079446444.1 or WP_079446446.1

8. Phosphoribosylaminoimidazole synthase, EC 6.3.3.1
   ATP + 2-(Formamido)-N1-(5-phospho-D-ribosyl)acetamidine => ADP + 5-amino-1-(5-phospho-D-ribosyl)imidazole + 2 H+ + Phosphate  (cytosol)
   Genes: WP_079446616.1

9. Aspartate carbamoyltransferase, EC 2.1.3.2
   L-Aspartate + Carbamoyl phosphate => N-Carbamoyl-L-aspartate + H+ + Phosphate  (cytosol)
   Genes: WP_079447094.1

10. Dihydroorotase, EC 3.5.2.3
   (S)-Dihydroorotate + H2O <=> N-Carbamoyl-L-aspartate + H+  (cytosol)
   Genes: WP_079447095.1 or WP_079448268.1

11. CTP synthase (glutamine), EC 6.3.4.2
   ATP + L-Glutamine + H2O + UTP => ADP + CTP + L-Glutamate + 2 H+ + Phosphate  (cytosol)
   Genes: WP_079446990.1

12. Dihydroorotic acid (menaquinone-8)
   (S)-Dihydroorotate + Menaquinone 8 => Menaquinol 8 + Orotate  (cytosol)

13. Orotate phosphoribosyltransferase, EC 2.4.2.10
   Orotidine 5'-phosphate + Diphosphate <=> Orotate + 5-Phospho-alpha-D-ribose 1-diphosphate  (cytosol)
   Genes: WP_079445298.1

14. Glutamine phosphoribosyldiphosphate amidotransferase, EC 2.4.2.14
   L-Glutamine + H2O + 5-Phospho-alpha-D-ribose 1-diphosphate => L-Glutamate + Diphosphate + 5-Phospho-beta-D-ribosylamine  (cytosol)
   Genes: WP_079447102.1

15. Phosphoribosylglycinamide synthase, EC 6.3.4.13
   ATP + Glycine + 5-Phospho-beta-D-ribosylamine <=> ADP + N1-(5-Phospho-D-ribosyl)glycinamide + H+ + Phosphate  (cytosol)
   Genes: WP_079446616.1 or WP_079447576.1

16. IMP dehydrogenase, EC 1.1.1.205
   H2O + IMP + NAD+ => H+ + NADH + Xanthosine 5'-phosphate  (cytosol)
   Genes: WP_079446506.1 or WP_079447195.1

17. GMP synthase, EC 6.3.5.2
   ATP + Ammonium + Xanthosine 5'-phosphate => AMP + GMP + 2 H+ + Diphosphate  (cytosol)
   Genes: WP_079447138.1

18. GMP synthase, EC 6.3.5.2
   ATP + L-Glutamine + H2O + Xanthosine 5'-phosphate => AMP + L-Glutamate + GMP + 2 H+ + Diphosphate  (cytosol)
   Genes: WP_079447138.1

19. Orotidine-5'-phosphate decarboxylase, EC 4.1.1.23
   H+ + Orotidine 5'-phosphate => CO2 + UMP  (cytosol)
   Genes: WP_079446659.1

20. Phosphoribosylaminoimidazolesuccinocarboxamide synthase, EC 6.3.2.6
   5-amino-1-(5-phospho-D-ribosyl)imidazole-4-carboxylate + L-Aspartate + ATP => (S)-2-[5-Amino-1-(5-phospho-D-ribosyl)imidazole-4-carboxamido]succinate + ADP + H+ + Phosphate  (cytosol)
   Genes: WP_079446442.1

Genes: WP_079447170.1, WP_079445896.1, WP_079445246.1, WP_079447094.1, WP_079446990.1, WP_079447095.1, WP_079448268.1, WP_079446600.1, WP_079447102.1, WP_079447138.1, WP_079446506.1, WP_079447195.1, WP_079446659.1, WP_079445298.1, WP_079446616.1, WP_079447576.1, WP_079446442.1, WP_079446444.1, WP_079446446.1